EMBL GEMs Streptomyces purpureus KA281: Methionine Metabolism
Organism: Streptomyces purpureus KA281
20 reactions and 16 genes.
The model file names no subsystems; reactions are grouped by the subsystem or pathway that their identifiers have in BiGG, VMH, KEGG or MetaCyc, so a group may be only a fragment of its pathway.

- Acetyl-CoA + L-Homoserine ⇌ CoA + O Acetyl L homoserine in the cytosol. Homoserine O trans acetylase (EC 2.3.1.31), encoded by WP_019887955.1.
- Hydrogen sulfide + O Acetyl L homoserine → Acetate + H+ + L-Homocysteine in the cytosol. O acetylhomoserine  thiol  lyase (EC 2.5.1.49), encoded by WP_019887955.1.
- S-Adenosyl-L-homocysteine + H2O ⇌ Adenosine + L-Homocysteine in the cytosol. Adenosylhomocysteinase (EC 3.3.1.1), encoded by WP_019885272.1 or WP_019886836.1.
- L-Homocysteine + L-Serine → L-Cystathionine + H2O in the cytosol. Cystathionine beta synthase (EC 4.2.1.22), encoded by WP_019886937.1.
- L-Cystathionine + H2O → 2-Oxobutanoate + L-Cysteine + Ammonium in the cytosol. Cystathionine g lyase (EC 4.4.1.1), encoded by WP_019887810.1 or WP_019887955.1.
- L-Cysteine + O-Succinyl-L-homoserine → L-Cystathionine + H+ + Succinate in the cytosol. O-succinylhomoserine lyase (L-cysteine) (EC 2.5.1.48), encoded by WP_019887810.1 or WP_019887955.1.
- L-Cystathionine + H2O → L-Homocysteine + Ammonium + Pyruvate in the cytosol. Cystathionine b-lyase (EC 4.4.1.8), encoded by WP_019887955.1 or WP_019891261.1.
- S-Adenosyl-L-methionine + L-Homocysteine → S-Adenosyl-L-homocysteine + H+ + L-Methionine in the cytosol. Homocysteine S-methyltransferase (EC 2.1.1.10), encoded by WP_019890131.1 or WP_028797824.1.
- S-Adenosyl-L-homocysteine + H2O → Adenine + S-Ribosyl-L-homocysteine in the cytosol. S-adenosylhomocysteine nucleosidase (EC 3.2.2.9), encoded by WP_019887318.1.
- S-Adenosyl-L-methionine + Cytosine ⇌ S-Adenosyl-L-homocysteine + H+ + 5-Methylcytosine in the cytosol. Cytosine 5 methyltransferase (EC 2.1.1.37), no gene assigned.
- ATP + H2O + L-Methionine → S-Adenosyl-L-methionine + Phosphate + Diphosphate in the cytosol. Methionine adenosyltransferase (EC 2.5.1.6), encoded by WP_019884810.1.
- H2O + L-Methionine → 2-Oxobutanoate + Ammonium + Methanethiol in the cytosol. Methionine g lyase (EC 4.4.1.11), encoded by WP_019887955.1.
- Hydrogen peroxide + L-Methionine → H2O + L-Methionine Sulfoxide in the cytosol. Methionine oxidation (spontaneous), spontaneous (no gene).
- L-Methionine Sulfoxide + Reduced thioredoxin → H2O + L-Methionine + Oxidized thioredoxin in the cytosol. L-methionine-S-oxide reductase (EC 1.8.4.14), encoded by (WP_019887840.1 and WP_019889007.1) or (WP_019889007.1 and WP_019890896.1) or (WP_019889007.1 and WP_078513413.1).
- Hydrogen peroxide + L-Methionine → H2O + L-methionine-R-sulfoxide in the cytosol. Methionine oxidation 2 (spontaneous), spontaneous (no gene).
- L-methionine-R-sulfoxide + Reduced thioredoxin → H2O + L-Methionine + Oxidized thioredoxin in the cytosol. L-methionine-R-sulfoxide reductase (EC 1.8.4.14), encoded by WP_019890202.1.
- 5-Methyltetrahydrofolate + L-Homocysteine → H+ + L-Methionine + 5,6,7,8-Tetrahydrofolate in the cytosol. Methionine synthase (EC 2.1.1.13), encoded by WP_028797340.1.
- L-Homoserine + Succinyl-CoA → CoA + O-Succinyl-L-homoserine in the cytosol. Homoserine O-succinyltransferase (EC 2.3.1.46), no gene assigned.
- Hydrogen sulfide + O-Succinyl-L-homoserine → H+ + L-Homocysteine + Succinate in the cytosol. O-succinylhomoserine lyase (H2S) (EC 2.5.1.48), encoded by WP_019887810.1 or WP_019887955.1.
- H2O + O-Succinyl-L-homoserine → 2-Oxobutanoate + H+ + Ammonium + Succinate in the cytosol. O succinylhomoserine lyase  elimination   reversible (EC 4.2.99.9), encoded by WP_019887810.1.